Biotin biosynthesis in Candidatus Accumulibacter similis

Genome GCA_013347225.1 (Betaproteobacteria); 6 of 8 orthologous groups present.

- UbiE, Ubiquinone/menaquinone biosynthesis C-methylase UbiE/MenG (COG2226): HT579_01020 (QKS27670.1, 261 aa), HT579_01780 (QKS27798.1, 296 aa), HT579_02785 (QKS27969.1, 283 aa), HT579_03320 (QKS31472.1, 227 aa), HT579_11735 (QKS29517.1, 266 aa), HT579_12595 (QKS29672.1, 255 aa), HT579_13960 (QKS31647.1, 343 aa), HT579_17005 (QKS30464.1, 250 aa), HT579_17100 (QKS30478.1, 256 aa), HT579_17320 (QKS30517.1, 218 aa), HT579_19140 (QKS30848.1, 208 aa), HT579_19945 (QKS30990.1, 240 aa), HT579_20205 (QKS31037.1, 337 aa), HT579_20275 (QKS31051.1, 247 aa), HT579_20835 (QKS31154.1, 247 aa), HT579_21330 (QKS31244.1, 247 aa), HT579_21585 (QKS31292.1, 428 aa)
- BioF, 7-keto-8-aminopelargonate synthetase (COG0156; EC 2.3.1.47): HT579_14350 (QKS29994.1, 449 aa), HT579_17090 (QKS30476.1, 386 aa)
  6-carboxyhexanoyl-[ACP] + L-alanine + H(+) = (8S)-8-amino-7-oxononanoate + holo-[ACP] + CO2
- BioA, Adenosylmethionine-8-amino-7-oxononanoate aminotransferase (COG0161; EC 2.6.1.62): HT579_17085 (QKS30475.1, 444 aa)
  (8S)-8-amino-7-oxononanoate + S-adenosyl-L-methionine = S-adenosyl-4-methylsulfanyl-2-oxobutanoate + (7R,8S)-7,8-diammoniononanoate
- BioD, Dethiobiotin synthetase (COG0132; EC 6.3.3.3): HT579_17105 (QKS30479.1, 224 aa)
  (7R,8S)-7,8-diammoniononanoate + CO2 + ATP = (4R,5S)-dethiobiotin + ADP + phosphate + 3 H(+)
- BioB, Biotin synthase (COG0502; EC 2.8.1.6): HT579_01775 (QKS27797.1, 331 aa)
  (4R,5S)-dethiobiotin + (sulfur carrier)-SH + 2 reduced [2Fe-2S]-[ferredoxin] + 2 S-adenosyl-L-methionine = (sulfur carrier)-H + biotin + 2 5'-deoxyadenosine + 2 L-methionine + 2 oxidized [2Fe-2S]-[ferredoxin]
- BirA2, Biotin-protein ligase (COG0340; EC 6.3.4.15): HT579_03230 (QKS28049.1, 268 aa)
  biotin + L-lysyl-[protein] + ATP = N(6)-biotinyl-L-lysyl-[protein] + AMP + diphosphate + H(+)
Not found in this genome: CypX (COG2124), BioW (COG1424)
